A KEGG organism pathway
Organism: Dactylococcopsis salina (Prokaryotes > Bacteria > Cyanobacteriota > Dactylococcopsis)
Genes are placed on KEGG's reference pathway by orthology. The organism may not use every step.
Only part of this genome's gene assignments is listed here.

## Reaction sequence 1
1) Glycerone phosphate <=> D-Glyceraldehyde 3-phosphate. D-Glyceraldehyde 3-phosphate <=> Glycerone phosphate (R01015, EC 5.3.1.1). Catalysed by triosephosphate isomerase (TIM): Dacsa_1992.
2) D-Glyceraldehyde 3-phosphate <=> 3-Phospho-D-glyceroyl phosphate. D-Glyceraldehyde 3-phosphate + Orthophosphate + NAD+ <=> 3-Phospho-D-glyceroyl phosphate + NADH + H+ (R01061, EC 1.2.1.59). Catalysed by glyceraldehyde-3-phosphate dehydrogenase (NAD(P)+) (phosphorylating): Dacsa_1284. Alternatively: D-Glyceraldehyde 3-phosphate + Orthophosphate + NADP+ <=> 3-Phospho-D-glyceroyl phosphate + NADPH + H+ (R01063, EC 1.2.1.59). Catalysed by glyceraldehyde-3-phosphate dehydrogenase (NAD(P)+) (phosphorylating): Dacsa_1284.
3) 3-Phospho-D-glyceroyl phosphate <=> 3-Phospho-D-glycerate. ATP + 3-Phospho-D-glycerate <=> ADP + 3-Phospho-D-glyceroyl phosphate (R01512, EC 2.7.2.3). Catalysed by phosphoglycerate kinase: Dacsa_2452.
4) 3-Phospho-D-glycerate <=> 2-Phospho-D-glycerate. 2-Phospho-D-glycerate <=> 3-Phospho-D-glycerate (R01518, EC 5.4.2.12). Catalysed by 2,3-bisphosphoglycerate-independent phosphoglycerate mutase: Dacsa_3683.
5) 2-Phospho-D-glycerate <=> Phosphoenolpyruvate. 2-Phospho-D-glycerate <=> Phosphoenolpyruvate + H2O (R00658, EC 4.2.1.11). Catalysed by enolase 1/2/3: Dacsa_1803.
6) Phosphoenolpyruvate => Pyruvate. ATP + Pyruvate <=> ADP + Phosphoenolpyruvate (R00200, EC 2.7.1.40). Catalysed by pyruvate kinase: Dacsa_1965.

## Reaction sequence 2
1) Pyruvate + Thiamin diphosphate => 2-(alpha-Hydroxyethyl)thiamine diphosphate. Pyruvate + Thiamin diphosphate <=> 2-(alpha-Hydroxyethyl)thiamine diphosphate + CO2 (R00014, EC 1.2.4.1). Catalysed by pyruvate dehydrogenase E1 component subunit alpha: Dacsa_1160; pyruvate dehydrogenase E1 component subunit beta: Dacsa_1250.
2) 2-(alpha-Hydroxyethyl)thiamine diphosphate + Enzyme N6-(lipoyl)lysine <=> [Dihydrolipoyllysine-residue acetyltransferase] S-acetyldihydrolipoyllysine + Thiamin diphosphate (R03270, EC 1.2.4.1). Catalysed by pyruvate dehydrogenase E1 component subunit alpha: Dacsa_1160; pyruvate dehydrogenase E1 component subunit beta: Dacsa_1250.
3) [Dihydrolipoyllysine-residue acetyltransferase] S-acetyldihydrolipoyllysine <=> Acetyl-CoA + Enzyme N6-(dihydrolipoyl)lysine. Acetyl-CoA + Enzyme N6-(dihydrolipoyl)lysine <=> CoA + [Dihydrolipoyllysine-residue acetyltransferase] S-acetyldihydrolipoyllysine (R02569, EC 2.3.1.12). Catalysed by pyruvate dehydrogenase E2 component (dihydrolipoyllysine-residue acetyltransferase): Dacsa_2317.
* Alternative to steps 1-3: Pyruvate => Acetyl-CoA. Pyruvate + CoA + NAD+ <=> Acetyl-CoA + CO2 + NADH + H+ (R00209, EC 1.2.1.104). Catalysed by pyruvate dehydrogenase E1 component subunit alpha: Dacsa_1160; pyruvate dehydrogenase E1 component subunit beta: Dacsa_1250; dihydrolipoyl dehydrogenase: Dacsa_3356; pyruvate dehydrogenase E2 component (dihydrolipoyllysine-residue acetyltransferase): Dacsa_2317.
4) Enzyme N6-(dihydrolipoyl)lysine <=> Enzyme N6-(lipoyl)lysine. Enzyme N6-(dihydrolipoyl)lysine + NAD+ <=> Enzyme N6-(lipoyl)lysine + NADH + H+ (R07618, EC 1.8.1.4). Catalysed by dihydrolipoyl dehydrogenase: Dacsa_3356.

## Reaction sequence 3 (genes listed for only part of it)
1) alpha-D-Glucose => alpha-D-Glucose 6-phosphate. ATP + alpha-D-Glucose <=> ADP + alpha-D-Glucose 6-phosphate (R01786, EC 2.7.1.2). Catalysed by glucokinase: Dacsa_2113; glucokinase: Dacsa_0442.
2) alpha-D-Glucose 6-phosphate <=> D-Fructose 6-phosphate (R13199, EC 5.3.1.9). Catalysed by glucose-6-phosphate isomerase: Dacsa_2085.
3) D-Fructose 6-phosphate => D-Fructose 1,6-bisphosphate. Reaction R00756 or R05805.
4) D-Fructose 1,6-bisphosphate <=> Glycerone phosphate + D-Glyceraldehyde 3-phosphate (R01068, EC 4.1.2.13). Catalysed by fructose-bisphosphate aldolase, class I: Dacsa_2850; fructose-bisphosphate aldolase, class II: Dacsa_2849.
5) Glycerone phosphate <=> D-Glyceraldehyde 3-phosphate. Reaction R01015 (Dacsa_1992), as in step 1 of reaction sequence 1.
6) D-Glyceraldehyde 3-phosphate <=> 3-Phospho-D-glyceroyl phosphate. Reaction R01061 (Dacsa_1284), as in step 2 of reaction sequence 1. Alternatively: Reaction R01063 (Dacsa_1284), as in step 2 of reaction sequence 1.
7) 3-Phospho-D-glyceroyl phosphate <=> 3-Phospho-D-glycerate. Reaction R01512 (Dacsa_2452), as in step 3 of reaction sequence 1.
8) 3-Phospho-D-glycerate <=> 2-Phospho-D-glycerate. Reaction R01518 (Dacsa_3683), as in step 4 of reaction sequence 1.
9) 2-Phospho-D-glycerate <=> Phosphoenolpyruvate. Reaction R00658 (Dacsa_1803), as in step 5 of reaction sequence 1.
10) Phosphoenolpyruvate => Pyruvate. Reaction R00200 (Dacsa_1965), as in step 6 of reaction sequence 1.

## Further reactions
* D-Fructose 1,6-bisphosphate => D-Fructose 6-phosphate. D-Fructose 1,6-bisphosphate + H2O <=> D-Fructose 6-phosphate + Orthophosphate (R00762, EC 3.1.3.11). Catalysed by fructose-1,6-bisphosphatase I: Dacsa_1051; fructose-1,6-bisphosphatase II / sedoheptulose-1,7-bisphosphatase: Dacsa_3423.
* beta-D-Glucose => beta-D-Glucose 6-phosphate. ATP + beta-D-Glucose <=> ADP + beta-D-Glucose 6-phosphate (R01600, EC 2.7.1.2). Catalysed by glucokinase: Dacsa_2113; glucokinase: Dacsa_0442.
* alpha-D-Glucose 6-phosphate <=> beta-D-Glucose 6-phosphate (R02739, EC 5.3.1.9). Catalysed by glucose-6-phosphate isomerase: Dacsa_2085.
* alpha-D-Glucose 6-phosphate <=> beta-D-Fructose 6-phosphate (R02740, EC 5.3.1.9). Catalysed by glucose-6-phosphate isomerase: Dacsa_2085.
* Acetate => Acetyl-CoA. ATP + Acetate + CoA <=> AMP + Diphosphate + Acetyl-CoA (R00235, EC 6.2.1.1). Catalysed by acetyl-CoA synthetase: Dacsa_1008.
* Acetaldehyde <=> Acetate. Acetaldehyde + NAD+ + H2O <=> Acetate + NADH + H+ (R00710, EC 1.2.1.3). Catalysed by aldehyde dehydrogenase (NAD+): Dacsa_2552.
* Ethanol <=> Acetaldehyde. Ethanol + NADP+ <=> Acetaldehyde + NADPH + H+ (R00746, EC 1.1.1.2). Catalysed by alcohol/geraniol dehydrogenase (NADP+): Dacsa_2985.
* Ethanol <=> Acetaldehyde. Ethanol + NAD+ <=> Acetaldehyde + NADH + H+ (R00754, EC 1.1.1.1). Catalysed by acetaldehyde dehydrogenase / alcohol dehydrogenase: Dacsa_1752.
* D-Glucose 1-phosphate <=> alpha-D-Glucose 6-phosphate (R00959, EC 5.4.2.2). Catalysed by phosphoglucomutase: Dacsa_2418.

Name of this pathway: Glycolysis / Gluconeogenesis - Dactylococcopsis salina
KEGG pathway dsl00010
Class: Metabolism > Carbohydrate metabolism

## Modules complete in this genome
* Glycolysis, core module involving three-carbon compounds (M00002)
* Pyruvate oxidation, pyruvate => acetyl-CoA (M00307)
